Organism: Thermoflavifilum aggregans. Proteins placed by automatic annotation (unreviewed entries).

Member: 3-deoxy-8-phosphooctulonate synthase (EC 2.5.1.55). Genes: BXY57_1954 (A0A2M9CWN0)
  D-arabinose 5-phosphate + phosphoenolpyruvate + H2O = 3-deoxy-alpha-D-manno-2-octulosonate-8-phosphate + phosphate [RHEA:14053]

Pathway: lipopolysaccharide biosynthesis (bacterial outer membrane biogenesis) in Thermoflavifilum aggregans.
